Organism: Lacimicrobium alkaliphilum. Proteins placed by automatic annotation (unreviewed entries).

Sub-pathway: pyridoxal 5'-phosphate from pyridoxine 5'-phosphate
Step 1 of 1: pyridoxal 5'-phosphate synthase (EC 1.4.3.5). Genes: pdxH (AT746_05005, A0A0U2ZH10)
  pyridoxine 5'-phosphate + O2 = pyridoxal 5'-phosphate + H2O2 [RHEA:15149]
  pyridoxamine 5'-phosphate + O2 + H2O = pyridoxal 5'-phosphate + H2O2 + NH4(+) [RHEA:15817]

Pathway: pyridoxal 5'-phosphate salvage (cofactor metabolism) in Lacimicrobium alkaliphilum.
